alpha-Linolenic acid metabolism - Cytobacillus spongiae
KEGG pathway cspg00592
Organism: Cytobacillus spongiae (Prokaryotes > Bacteria > Bacilli > Cytobacillus)
The steps and any description are KEGG's general ones. This genome's genes are matched to them by orthology.
Class: Metabolism > Lipid metabolism

[Reactions]
- 3-Oxo-OPC8-CoA => OPC6-CoA. OPC6-CoA + Acetyl-CoA <=> CoA + 3-Oxo-OPC8-CoA (R07891, EC 2.3.1.16). Catalysed by acetyl-CoA acyltransferase: LS684_01990, LS684_17765.
- 3-Oxo-OPC6-CoA => OPC4-CoA. OPC4-CoA + Acetyl-CoA <=> CoA + 3-Oxo-OPC6-CoA (R07895, EC 2.3.1.16). Catalysed by acetyl-CoA acyltransferase: LS684_01990, LS684_17765.
- 3-Oxo-OPC4-CoA => (+)-7-Isojasmonic acid CoA. (+)-7-Isojasmonic acid CoA + Acetyl-CoA <=> CoA + 3-Oxo-OPC4-CoA (R07899, EC 2.3.1.16). Catalysed by acetyl-CoA acyltransferase: LS684_01990, LS684_17765.

[Compounds on the reference map, across all species]
Phosphatidylcholine; (9S,13S,15Z)-12-Oxophyto-10,15-dienoate; (9Z,15Z)-(13S)-12,13-Epoxyoctadeca-9,11,15-trienoic acid; (9S,13S,15Z)-12-Oxo-10,11-dihydrophyto-15-enoate; 13(S)-HPOT; (9Z,12Z,15Z)-Octadecatrienoic acid; (-)-Jasmonic acid; 3-Hexenol; Methyl jasmonate; Stearidonic acid; Traumatic acid; Traumatin; 3-Hexenal; 12-Oxo-9(Z)-dodecenoic acid; 13(S)-HOT; (+)-7-Isojasmonic acid; (+)-7-Isomethyljasmonate; Etherolenic acid; Colnelenic acid; 9(S)-HPOT; 9-Oxononanoic acid; 3,6-Nonadienal; 9,10-EOT; 10-OPDA; 9(S)-HOT; OPC8-CoA; trans-2-Enoyl-OPC8-CoA; 3-Oxo-OPC8-CoA; OPC6-CoA; trans-2-Enoyl-OPC6-CoA; 3-Oxo-OPC6-CoA; OPC4-CoA; trans-2-Enoyl-OPC4-CoA; 3-Oxo-OPC4-CoA; (+)-7-Isojasmonic acid CoA; 2(R)-HPOT; 2(R)-HOT; Heptadecatrienal; Norlinolenic acid; Volicitin; 17-Hydroxylinolenic acid; (3Z)-Hex-3-en-1-yl acetate; 9-Hydroxy-12-oxo-10(E),15(Z)-octadecadienoic acid; 9-Hydroxy-12-oxo-15(Z)-octadecenoic acid
